AMP biosynthesis via salvage pathway in Lentilactobacillus sunkii DSM 19904

Class: Purine metabolism. Proteins placed by automatic annotation (unreviewed entries).

Sub-pathway: AMP from ADP
Step 1 of 1: adenylate kinase (EC 2.7.4.3). Genes: adk (FD17_GL002550, A0A0R1L3Y3)
  AMP + ATP = 2 ADP [RHEA:12973]

Sub-pathway: AMP from adenine
Step 1 of 1: adenine phosphoribosyltransferase (EC 2.4.2.7). Genes: apt (FD17_GL002023, A0A0R1KZJ2)
  AMP + diphosphate = 5-phospho-alpha-D-ribose 1-diphosphate + adenine [RHEA:16609]
